D-alanine biosynthesis in Flavobacterium agri

Class: Amino-acid biosynthesis. Proteins placed by automatic annotation (unreviewed entries).

Sub-pathway: D-alanine from L-alanine
Step 1 of 1: alanine racemase (EC 5.1.1.1). Genes: HZF10_11050 (A0A7Y9C5M8)
  L-alanine = D-alanine [RHEA:20249]
